EMBL GEMs Leptospira licerasiae serovar Varillal str VAR 010: Valine, leucine, and isoleucine metabolism
Organism: Leptospira licerasiae serovar Varillal str VAR 010
17 reactions and 15 genes.
The model file names no subsystems; reactions are grouped by the subsystem or pathway that their identifiers have in BiGG, VMH, KEGG or MetaCyc, so a group may be only a fragment of its pathway.

1. Dihydroxy-acid dehydratase (2,3-dihydroxy-3-methylbutanoate) (DHAD1), EC 4.2.1.9
   (R)-2,3-Dihydroxy-3-methylbutanoate -> 3-Methyl-2-oxobutanoate + H2O  (cytosol)
   Genes: WP_008589869.1

2. 2-isopropylmalate synthase (IPPS), EC 2.3.3.13
   3-Methyl-2-oxobutanoate + Acetyl-CoA + H2O -> 3-Carboxy-3-hydroxy-4-methylpentanoate + Coenzyme A + H+  (cytosol)
   Genes: WP_008589636.1 or WP_008590856.1 or WP_008594044.1

3. 2-isopropylmalate hydratase (IPPMIb), EC 4.2.1.33
   2-Isopropylmaleate + H2O <-> 3-Carboxy-3-hydroxy-4-methylpentanoate  (cytosol)
   Genes: (WP_008590100.1 and WP_008591301.1) or (WP_008590100.1 and WP_008591716.1)

4. Valine transaminase (VALTA), EC 2.6.1.6
   2-Oxoglutarate + L-Valine <-> 3-Methyl-2-oxobutanoate + L-Glutamate  (cytosol)
   Genes: WP_008591557.1

5. Valine-pyruvate aminotransferase (VPAMTr), EC 2.6.1.66
   3-Methyl-2-oxobutanoate + L-Alanine -> Pyruvate + L-Valine  (cytosol)
   Genes: WP_008591400.1

6. 2-aceto-2-hydroxybutanoate synthase (ACHBS), EC 2.2.1.6
   2-Oxobutanoate + H+ + Pyruvate -> (S)-2-Aceto-2-hydroxybutanoate + CO2  (cytosol)
   Genes: (WP_008592173.1 and WP_008592270.1) or (WP_008592270.1 and WP_008595391.1)

7. Ketol-acid reductoisomerase (2-Acetolactate) (KARA2), EC 1.1.1.86
   (S)-2-Aceto-2-hydroxybutanoate + H+ + Nicotinamide adenine dinucleotide phosphate - reduced <-> (R)-2,3-Dihydroxy-3-methylpentanoate + Nicotinamide adenine dinucleotide phosphate  (cytosol)
   Genes: WP_008594834.1

8. Dihydroxy-acid dehydratase (2,3-dihydroxy-3-methylpentanoate) (DHAD2), EC 4.2.1.9
   (R)-2,3-Dihydroxy-3-methylpentanoate -> (S)-3-Methyl-2-oxopentanoate + H2O  (cytosol)
   Genes: WP_008589869.1

9. Isoleucine transaminase (ILETA), EC 2.6.1.42
   2-Oxoglutarate + L-Isoleucine <-> (S)-3-Methyl-2-oxopentanoate + L-Glutamate  (cytosol)
   Genes: WP_008591557.1

10. Leucine transaminase (LEUTA), EC 2.6.1.67
   2-Oxoglutarate + L-Leucine <-> 4-Methyl-2-oxopentanoate + L-Glutamate  (cytosol)
   Genes: WP_008591557.1

11. Leucine transaminase (irreversible) (LEUTAi), EC 2.6.1.67
   4-Methyl-2-oxopentanoate + L-Glutamate -> 2-Oxoglutarate + L-Leucine  (cytosol)
   Genes: WP_008591557.1

12. Acetolactate synthase (ACLS), EC 2.2.1.6
   H+ + 2 Pyruvate -> (S)-2-Acetolactate + CO2  (cytosol)
   Genes: WP_008592173.1 or (WP_008592173.1 and WP_008592270.1) or (WP_008592270.1 and WP_008595391.1)

13. Ketol-acid reductoisomerase (2,3-dihydroxy-3-methylbutanoate) (KARA1), EC 1.1.1.86
   (R)-2,3-Dihydroxy-3-methylbutanoate + Nicotinamide adenine dinucleotide phosphate <-> (S)-2-Acetolactate + H+ + Nicotinamide adenine dinucleotide phosphate - reduced  (cytosol)
   Genes: WP_008594834.1

14. 3-isopropylmalate dehydrogenase (IPMD), EC 1.1.1.85
   3-Carboxy-2-hydroxy-4-methylpentanoate + Nicotinamide adenine dinucleotide -> 3-Carboxy-4-methyl-2-oxopentanoate + H+ + Nicotinamide adenine dinucleotide - reduced  (cytosol)
   Genes: WP_008590680.1

15. 2-Oxo-4-methyl-3-carboxypentanoate decarboxylation (OMCDC), EC 1.1.1.85
   3-Carboxy-4-methyl-2-oxopentanoate + H+ -> 4-Methyl-2-oxopentanoate + CO2  (cytosol)
   Genes: WP_008590680.1 (can also be spontaneous)

16. 3-isopropylmalate dehydratase (IPPMIa), EC 4.2.1.33
   3-Carboxy-2-hydroxy-4-methylpentanoate <-> 2-Isopropylmaleate + H2O  (cytosol)
   Genes: (WP_008590100.1 and WP_008591301.1) or (WP_008590100.1 and WP_008591716.1)

17. L-threonine deaminase (THRD_L), EC 4.3.1.19
   L-Threonine -> 2-Oxobutanoate + Ammonium  (cytosol)
   Genes: WP_008592853.1

Genes: WP_008592173.1, WP_008592270.1, WP_008595391.1, WP_008589869.1, WP_008591557.1, WP_008590680.1, WP_008590100.1, WP_008591301.1, WP_008591716.1, WP_008589636.1, WP_008590856.1, WP_008594044.1, WP_008594834.1, WP_008592853.1, WP_008591400.1